Wybutosine-tRNA(Phe) biosynthesis in Chaetura pelagica

Class: tRNA modification. Proteins placed by automatic annotation (unreviewed entries).

Member: tRNA(Phe) [7-(3-amino-3-carboxypropyl)wyosine(37)-O]-methyltransferase (EC 2.1.1.290); tRNA(Phe) {7-[3-amino-3-(methoxycarbonyl)propyl]wyosine(37)-N}-methoxycarbonyltransferase (EC 2.3.1.231). Genes: M959_07811 (A0A093BK26)
  7-[(3S)-3-amino-3-carboxypropyl]wyosine(37) in tRNA(Phe) + S-adenosyl-L-methionine = 7-[(3S)-(3-amino-3-methoxycarbonyl)propyl]wyosine(37) in tRNA(Phe) + S-adenosyl-L-homocysteine [RHEA:36903]
  7-[(3S)-(3-amino-3-methoxycarbonyl)propyl]wyosine(37) in tRNA(Phe) + S-adenosyl-L-methionine + CO2 = wybutosine(37) in tRNA(Phe) + S-adenosyl-L-homocysteine + 2 H(+) [RHEA:37119]
